Arginine biosynthesis - Lingula anatina
KEGG pathway lak00220
Organism: Lingula anatina (Eukaryotes > Animals > other Protostomes > Brachiopoda)
Derived from the reference map by orthology, which does not show that the pathway is active here.
Class: Metabolism > Amino acid metabolism

Urea cycle (module M00029, complete in this genome):
1) Ammonia => Carbamoyl phosphate. 2 ATP + Ammonia + CO2 + H2O <=> 2 ADP + Orthophosphate + Carbamoyl phosphate (R00149, EC 6.3.4.16). Catalysed by carbamoyl-phosphate synthase (ammonia): 106172324, 106173741.
2) Carbamoyl phosphate + L-Ornithine => L-Citrulline. Carbamoyl phosphate + L-Ornithine <=> Orthophosphate + L-Citrulline (R01398, EC 2.1.3.3). Catalysed by ornithine carbamoyltransferase: 106167056.
3) L-Citrulline + L-Aspartate => N-(L-Arginino)succinate. ATP + L-Citrulline + L-Aspartate <=> AMP + Diphosphate + N-(L-Arginino)succinate (R01954, EC 6.3.4.5). Catalysed by argininosuccinate synthase: 106151499, LOC106176073 (106176073).
4) N-(L-Arginino)succinate => L-Arginine + Fumarate. N-(L-Arginino)succinate <=> Fumarate + L-Arginine (R01086, EC 4.3.2.1). Catalysed by argininosuccinate lyase: 106153743.
5) L-Arginine => L-Ornithine + Urea. L-Arginine + H2O <=> L-Ornithine + Urea (R00551, EC 3.5.3.1). Catalysed by arginase: 106181519.

Ornithine-ammonia cycle (module M00978, partly present):
1) Ammonia => L-Glutamine. ATP + L-Glutamate + Ammonia <=> ADP + Orthophosphate + L-Glutamine (R00253, EC 6.3.1.2). Catalysed by glutamine synthetase: 106175784.
2) L-Glutamine => Carbamoyl phosphate. 2 ATP + L-Glutamine + HCO3- + H2O <=> 2 ADP + Orthophosphate + L-Glutamate + Carbamoyl phosphate (R00575, EC 6.3.5.5). Catalysed by carbamoyl-phosphate synthase / aspartate carbamoyltransferase / dihydroorotase: 106170881, 106173663.
3) Carbamoyl phosphate => L-Citrulline. Reaction R01398 (106167056), as in step 2 of module M00029.
4) L-Citrulline => N-(L-Arginino)succinate. Reaction R01954 (106151499, LOC106176073), as in step 3 of module M00029.
5) N-(L-Arginino)succinate => L-Arginine. Reaction R01086 (106153743), as in step 4 of module M00029.
6) L-Arginine => CO2 + Ammonia. Reaction R13308. No gene is listed for this step.

Further reactions:
  L-Glutamate => N-Acetyl-L-glutamate. Acetyl-CoA + L-Glutamate <=> CoA + N-Acetyl-L-glutamate (R00259, EC 2.3.1.1). Catalysed by N-acetylglutamate synthase: 106175182.
  N-Acetylornithine => L-Ornithine. N-Acetylornithine + H2O <=> Acetate + L-Ornithine (R00669, EC 3.5.1.14). Catalysed by aminoacylase: 106151703, 106160986.
  L-Glutamate <=> Ammonia. L-Glutamate + NAD+ + H2O <=> 2-Oxoglutarate + Ammonia + NADH + H+ (R00243, EC 1.4.1.3). Catalysed by glutamate dehydrogenase (NAD(P)+): 106152761, 106161159.
  L-Glutamate <=> Ammonia. L-Glutamate + NADP+ + H2O <=> 2-Oxoglutarate + Ammonia + NADPH + H+ (R00248, EC 1.4.1.3). Catalysed by glutamate dehydrogenase (NAD(P)+): 106152761, 106161159.
  L-Arginine <=> L-Citrulline. 2 L-Arginine + 4 Oxygen + 3 NADPH + 3 H+ <=> 2 Nitric oxide + 2 L-Citrulline + 3 NADP+ + 4 H2O (R00557, EC 1.14.13.39). Catalysed by nitric-oxide synthase, brain: 106169208; nitric-oxide synthase, inducible: 106163703, LOC106176019 (106176019).
  L-Glutamine => Ammonia. L-Glutamine + H2O <=> L-Glutamate + Ammonia (R00256, EC 3.5.1.2, 6.3.5.5). Catalysed by glutaminase: 106167699; carbamoyl-phosphate synthase / aspartate carbamoyltransferase / dihydroorotase: 106170881, 106173663.
  Urea => Ammonia + HCO3-. Urea + 2 H2O <=> HCO3- + 2 Ammonia (R13420, EC 3.5.1.5). Catalysed by urease: LOC106151113 (106151113), 106161386.
  2-Oxoglutarate => L-Glutamate. L-Alanine + 2-Oxoglutarate <=> Pyruvate + L-Glutamate (R00258, EC 2.6.1.2). Catalysed by alanine transaminase: 106172462, 106180395.
  2-Oxoglutarate => L-Glutamate. L-Aspartate + 2-Oxoglutarate <=> Oxaloacetate + L-Glutamate (R00355, EC 2.6.1.1). Catalysed by aspartate aminotransferase, cytoplasmic: 106176584; aspartate aminotransferase, mitochondrial: 106175723.

Modules complete in this genome:
  Urea cycle (M00029)
  Arginine biosynthesis, ornithine => arginine (M00844)
